Phospholipid metabolism in Pseudomonas jilinensis

Class: Lipid metabolism. Proteins placed by automatic annotation (unreviewed entries).

Member: acyl phosphate:glycerol-3-phosphate acyltransferase (EC 2.3.1.275). Genes: plsY (C2846_04595, A0A396S1C7)
  an acyl phosphate + sn-glycerol 3-phosphate = a 1-acyl-sn-glycero-3-phosphate + phosphate [RHEA:34075]
Member: phosphate acyltransferase (EC 2.3.1.274). Genes: plsX (C2846_02925, A0A396S0X5)
  a fatty acyl-[ACP] + phosphate = an acyl phosphate + holo-[ACP] [RHEA:42292]
